Amino sugar and nucleotide sugar metabolism - Spiroplasma mirum ATCC 29335 SMCA
KEGG pathway smia00520
Organism: Spiroplasma mirum ATCC 29335 SMCA (Prokaryotes > Bacteria > Mycoplasmatota > Spiroplasma)
Projected from a reference pathway through KEGG orthologs, so not all of it need apply to this organism.
Class: Metabolism > Glycan biosynthesis and metabolism

Reactions:
* alpha-D-Glucose 6-phosphate <=> D-Glucose 1-phosphate. D-Glucose 1-phosphate <=> alpha-D-Glucose 6-phosphate (R00959, EC 5.4.2.2). Catalysed by phosphoglucomutase: P344_05870.
* D-Fructose 6-phosphate <=> D-Mannose 6-phosphate. D-Mannose 6-phosphate <=> D-Fructose 6-phosphate (R00772, EC 5.3.1.8). Catalysed by mannose-6-phosphate isomerase: P344_00410.
* D-Glucosamine 6-phosphate => D-Fructose 6-phosphate. D-Glucosamine 6-phosphate + H2O <=> D-Fructose 6-phosphate + Ammonia (R00765, EC 3.5.99.6). Catalysed by glucosamine-6-phosphate deaminase: P344_05610.
* N-Acetyl-D-mannosamine 6-phosphate <=> N-Acetyl-D-glucosamine 6-phosphate. N-Acetyl-D-glucosamine 6-phosphate <=> N-Acetyl-D-mannosamine 6-phosphate (R02087, EC 5.1.3.9). Catalysed by N-acylglucosamine-6-phosphate 2-epimerase: P344_06190.
* N-Acetyl-D-glucosamine 6-phosphate => D-Glucosamine 6-phosphate. N-Acetyl-D-glucosamine 6-phosphate + H2O <=> D-Glucosamine 6-phosphate + Acetate (R02059, EC 3.5.1.25). Catalysed by N-acetylglucosamine-6-phosphate deacetylase: P344_06670.
* N-Acetyl-D-glucosamine => N-Acetyl-D-glucosamine 6-phosphate. Protein N(pi)-phospho-L-histidine + N-Acetyl-D-glucosamine <=> Protein histidine + N-Acetyl-D-glucosamine 6-phosphate (R05199, EC 2.7.1.193). Catalysed by sugar PTS system EIIA component: P344_06405; N-acetylglucosamine PTS system EIICBA or EIICB component: P344_06920.
* N-Acetylmuramic acid 6-phosphate <=> N-Acetyl-D-glucosamine 6-phosphate. (R)-Lactate + N-Acetyl-D-glucosamine 6-phosphate <=> N-Acetylmuramic acid 6-phosphate + H2O (R08555, EC 4.2.1.126). Catalysed by N-acetylmuramic acid 6-phosphate etherase: P344_02205.
* N-Acetylmuramate => N-Acetylmuramic acid 6-phosphate. N-Acetylmuramate + Protein N(pi)-phospho-L-histidine <=> N-Acetylmuramic acid 6-phosphate + Protein histidine (R08559, EC 2.7.1.192). Catalysed by sugar PTS system EIIA component: P344_06405; N-acetylmuramic acid PTS system EIICB component: P344_02190.
* alpha-D-Glucose 6-phosphate <=> beta-D-Fructose 6-phosphate (R02740, EC 5.3.1.9). Catalysed by glucose-6-phosphate isomerase: P344_01545.
* alpha-D-Glucose 6-phosphate <=> D-Fructose 6-phosphate (R13199, EC 5.3.1.9). Catalysed by glucose-6-phosphate isomerase: P344_01545.
* D-Glucose => alpha-D-Glucose 6-phosphate. Protein N(pi)-phospho-L-histidine + D-Glucose <=> Protein histidine + alpha-D-Glucose 6-phosphate (R02738, EC 2.7.1.199). Catalysed by sugar PTS system EIIA component: P344_06405; glucose PTS system EIICB or EIICBA component: P344_05790, P344_06185.
